Organism: Pichia membranifaciens. Proteins placed by automatic annotation (unreviewed entries).

Sub-pathway: phosphatidylethanolamine from CDP-diacylglycerol
Step 1 of 2: CDP-diacylglycerol--serine O-phosphatidyltransferase (EC 2.7.8.8). Genes: PMKS-003313 (A0A1Q2YJS7)
  a CDP-1,2-diacyl-sn-glycerol + L-serine = a 1,2-diacyl-sn-glycero-3-phospho-L-serine + CMP + H(+) [RHEA:16913]

Not placed at a step:
Other members. Genes: PMKS-001343 (A0A1Q2YEE4), PMKS-002115 (A0A1Q2YGN0)

Pathway: phosphatidylethanolamine biosynthesis (phospholipid metabolism) in Pichia membranifaciens.
